Betaproteobacteria bacterium UKL13-2
====================================

Carbohydrate-active enzymes of this genome, by CAZy family (locus or protein name [GenBank protein]).
Taxonomy ID: 1690485
Lineage: cellular organisms; Bacteria; Pseudomonadati; Pseudomonadota; Betaproteobacteria; unclassified Betaproteobacteria
Glycoside Hydrolases (GH) in 7 proteins; GlycosylTransferases (GT) in 33 proteins; Carbohydrate Esterases (CE) in 3 proteins; Carbohydrate-Binding Modules (CBM) in 1 proteins

GH3 (1): AEM42_10605 [AMS33803.1]
GH23 (1): AEM42_05005 [AMS31923.1]
GH38 (1): AEM42_02465 (fragment) [AMS33521.1]
GH73 (1): AEM42_11235 [AMS32811.1]
GH102 (1): AEM42_14555 [AMS33926.1]
GHnc (2): AEM42_07410 [AMS33689.1]; AEM42_01515 [AMS33489.1]
GT2 (8): AEM42_00210 [AMS31208.1]; AEM42_00295 [AMS31222.1]; AEM42_08000 [AMS32351.1]; AEM42_04430 [AMS31838.1]; AEM42_01110 [AMS31350.1]; AEM42_06320 [AMS32106.1]; AEM42_09095 [AMS32496.1]; AEM42_00395 [AMS31237.1]
GT2+GTnc (1): AEM42_09725 [AMS33778.1]
GT4 (5): AEM42_00335 [AMS31229.1]; AEM42_09745 [AMS32589.1]; AEM42_00420 [AMS31242.1]; AEM42_08170 [AMS33719.1]; AEM42_11940 [AMS33850.1]
GT9 (6): AEM42_11700 [AMS32882.1]; AEM42_00405 [AMS31239.1]; AEM42_09755 [AMS32591.1]; AEM42_00290 [AMS31221.1]; AEM42_00425 [AMS31243.1]; AEM42_08850 [AMS32460.1]
GT28 (1): AEM42_04635 [AMS31870.1]
GT30 (1): AEM42_00285 [AMS33452.1]
GT41 (4): AEM42_03405 [AMS31676.1]; AEM42_15280 [AMS33418.1]; AEM42_15250 [AMS33413.1]; AEM42_15245 [AMS33412.1]
GT51 (2): AEM42_00480 [AMS31252.1]; AEM42_02000 [AMS31480.1]
GT119 (2): AEM42_04630 [AMS33587.1]; AEM42_01415 [AMS31393.1]
GT121 (1): AEM42_00400 [AMS31238.1]
GTnc (1): AEM42_07990 [AMS33714.1]
CE4 (1): AEM42_06465 [AMS32126.1]
CE9 (1): AEM42_12595 [AMS33879.1]
CE11 (1): AEM42_13965 [AMS33203.1]
CBM50 (1): AEM42_09150 [AMS33756.1]